Malonyl-CoA biosynthesis in Levilactobacillus paucivorans

Class: Lipid metabolism. Proteins placed by automatic annotation (unreviewed entries).

Sub-pathway: malonyl-CoA from acetyl-CoA
Step 1 of 1: acetyl-CoA carboxytransferase (EC 2.1.3.15). Genes: accD (IV54_GL002021, A0A0R2LV86), IV54_GL002022 (A0A0R2LVC0)
  N(6)-carboxybiotinyl-L-lysyl-[protein] + acetyl-CoA = N(6)-biotinyl-L-lysyl-[protein] + malonyl-CoA [RHEA:54728]
